Organism: Celerinatantimonas diazotrophica. Proteins placed by automatic annotation (unreviewed entries).

Sub-pathway: 1,4-dihydroxy-2-naphthoate from chorismate
Step 2 of 7: 2-succinyl-5-enolpyruvyl-6-hydroxy-3-cyclohexene-1-carboxylic-acid synthase (EC 2.2.1.9). Genes: menD (EV690_3223, A0A4R1J7Y1)
  isochorismate + 2-oxoglutarate + H(+) = 5-enolpyruvoyl-6-hydroxy-2-succinyl-cyclohex-3-ene-1-carboxylate + CO2 [RHEA:25593]
Step 3 of 7: 2-succinyl-6-hydroxy-2,4-cyclohexadiene-1-carboxylate synthase (EC 4.2.99.20). Genes: menH (EV690_3222, A0A4R1J8F0)
  5-enolpyruvoyl-6-hydroxy-2-succinyl-cyclohex-3-ene-1-carboxylate = (1R,6R)-6-hydroxy-2-succinyl-cyclohexa-2,4-diene-1-carboxylate + pyruvate [RHEA:25597]
Step 6 of 7: 1,4-dihydroxy-2-naphthoyl-CoA synthase (EC 4.1.3.36). Genes: menB (EV690_3221, A0A4R1J816)
  2-succinylbenzoyl-CoA + H(+) = 1,4-dihydroxy-2-naphthoyl-CoA + H2O [RHEA:26562]

Pathway: 1,4-dihydroxy-2-naphthoate biosynthesis (quinol/quinone metabolism) in Celerinatantimonas diazotrophica.
